Photosynthesis > photophosphorylation > photosystem II > assembly > regulatory protein (Psb27)
Arabidopsis thaliana, MapMan bin assignment (MapMan store resource 532)

Identifier: 1.1.1.3.8
Parent bin: Photosynthesis > photophosphorylation > photosystem II > assembly

Genes assigned to this bin (1):
- PSB27 (photosystem II family protein)
